Organism: Bifidobacterium anseris. Proteins placed by automatic annotation (unreviewed entries).

Sub-pathway: IMP from 5-formamido-1-(5-phospho-D-ribosyl)imidazole-4-carboxamide
Step 1 of 1: IMP cyclohydrolase (EC 3.5.4.10); phosphoribosylaminoimidazolecarboxamide formyltransferase (EC 2.1.2.3). Genes: purH (CGZ88_0357, A0A2N5J1V4)
  IMP + H2O = 5-formamido-1-(5-phospho-D-ribosyl)imidazole-4-carboxamide [RHEA:18445]
  (6R)-10-formyltetrahydrofolate + 5-amino-1-(5-phospho-beta-D-ribosyl)imidazole-4-carboxamide = 5-formamido-1-(5-phospho-D-ribosyl)imidazole-4-carboxamide + (6S)-5,6,7,8-tetrahydrofolate [RHEA:22192]

Sub-pathway: N(1)-(5-phospho-D-ribosyl)glycinamide from 5-phospho-alpha-D-ribose 1-diphosphate
Step 1 of 2: amidophosphoribosyltransferase (EC 2.4.2.14). Genes: purF (CGZ88_0685, A0A2N5J2V5)
  5-phospho-beta-D-ribosylamine + L-glutamate + diphosphate = 5-phospho-alpha-D-ribose 1-diphosphate + L-glutamine + H2O [RHEA:14905]
Step 2 of 2: phosphoribosylamine--glycine ligase (EC 6.3.4.13). Genes: purD (CGZ88_0687, A0A2N5J2T0)
  5-phospho-beta-D-ribosylamine + glycine + ATP = N(1)-(5-phospho-beta-D-ribosyl)glycinamide + ADP + phosphate + H(+) [RHEA:17453]

Sub-pathway: N(2)-formyl-N(1)-(5-phospho-D-ribosyl)glycinamide from N(1)-(5-phospho-D-ribosyl)glycinamide (formate route)
Step 1 of 1: phosphoribosylglycinamide formyltransferase 2 (EC 6.3.1.21). Genes: purT (CGZ88_0666, A0A2N5J2R5)
  N(1)-(5-phospho-beta-D-ribosyl)glycinamide + formate + ATP = N(2)-formyl-N(1)-(5-phospho-beta-D-ribosyl)glycinamide + ADP + phosphate + H(+) [RHEA:24829]

Sub-pathway: 5-amino-1-(5-phospho-D-ribosyl)imidazole from N(2)-formyl-N(1)-(5-phospho-D-ribosyl)glycinamide
Step 2 of 2: phosphoribosylformylglycinamidine cyclo-ligase (EC 6.3.3.1). Genes: purM (CGZ88_0686, A0A2N5J2T4)
  2-formamido-N(1)-(5-O-phospho-beta-D-ribosyl)acetamidine + ATP = 5-amino-1-(5-phospho-beta-D-ribosyl)imidazole + ADP + phosphate + H(+) [RHEA:23032]

Sub-pathway: 5-amino-1-(5-phospho-D-ribosyl)imidazole-4-carboxylate from 5-amino-1-(5-phospho-D-ribosyl)imidazole (N5-CAIR route)
Step 1 of 2: 5-(carboxyamino)imidazole ribonucleotide synthase (EC 6.3.4.18). Genes: purK (CGZ88_0698, A0A2N5J2V6)
  5-amino-1-(5-phospho-beta-D-ribosyl)imidazole + hydrogencarbonate + ATP = 5-carboxyamino-1-(5-phospho-D-ribosyl)imidazole + ADP + phosphate + 2 H(+) [RHEA:19317]
Step 2 of 2: 5-(carboxyamino)imidazole ribonucleotide mutase (EC 5.4.99.18). Genes: purE (CGZ88_0699, A0A2N5J2W2)
  5-carboxyamino-1-(5-phospho-D-ribosyl)imidazole + H(+) = 5-amino-1-(5-phospho-D-ribosyl)imidazole-4-carboxylate [RHEA:13193]

Sub-pathway: 5-amino-1-(5-phospho-D-ribosyl)imidazole-4-carboxamide from 5-amino-1-(5-phospho-D-ribosyl)imidazole-4-carboxylate
Step 1 of 2: phosphoribosylaminoimidazolesuccinocarboxamide synthase (EC 6.3.2.6). Genes: purC (CGZ88_0667, A0A2N5J2R0)
  5-amino-1-(5-phospho-D-ribosyl)imidazole-4-carboxylate + L-aspartate + ATP = (2S)-2-[5-amino-1-(5-phospho-beta-D-ribosyl)imidazole-4-carboxamido]succinate + ADP + phosphate + 2 H(+) [RHEA:22628]

Pathway: IMP biosynthesis via de novo pathway (purine metabolism) in Bifidobacterium anseris.
